Protein lipoylation via endogenous pathway in Saccharothrix espanaensis DSM 44229

Class: Protein modification. Proteins placed by automatic annotation (unreviewed entries).

Sub-pathway: protein N(6)-(lipoyl)lysine from octanoyl-[acyl-carrier-protein]
Step 1 of 2: lipoyl(octanoyl) transferase (EC 2.3.1.181). Genes: lipB (BN6_15950, K0JXF1)
  octanoyl-[ACP] + L-lysyl-[protein] = N(6)-octanoyl-L-lysyl-[protein] + holo-[ACP] + H(+) [RHEA:17665]
Step 2 of 2: lipoyl synthase (EC 2.8.1.8). Genes: lipA (BN6_15880, K0JSQ6)
  [[Fe-S] cluster scaffold protein carrying a second [4Fe-4S](2+) cluster] + N(6)-octanoyl-L-lysyl-[protein] + 2 oxidized [2Fe-2S]-[ferredoxin] + 2 S-adenosyl-L-methionine + 4 H(+) = [[Fe-S] cluster scaffold protein] + N(6)-[(R)-dihydrolipoyl]-L-lysyl-[protein] + 4 Fe(3+) + 2 hydrogen sulfide + 2 5'-deoxyadenosine + 2 L-methionine + 2 reduced [2Fe-2S]-[ferredoxin] [RHEA:16585]
